Organism: Pan troglodytes

Receptors in cell-cell communication lists:
CNTN1: listed by ConnectomeDB2025; inferred from the human pair; PMID 10103110, 20133774, 21969550, 7628014
CNTN2: listed by ConnectomeDB2025; inferred from the human pair; PMID 8663515

Ligand: PTPRZ1